Organism: Hufsiella arboris. Proteins placed by automatic annotation (unreviewed entries).

Sub-pathway: AMP from ADP
Step 1 of 1: adenylate kinase (EC 2.7.4.3). Genes: adk (GS399_07105, A0A7K1Y842)
  AMP + ATP = 2 ADP [RHEA:12973]

Pathway: AMP biosynthesis via salvage pathway (purine metabolism) in Hufsiella arboris.
